Clusters of the STRING functional association network
Organism: Leishmania braziliensis

Sphingolipid metabolism: ISCL, LBRM_20_3330, LBRM_23_1980, LBRM_26_0720, LBRM_30_2300, LBRM_31_2010, LBRM_32_2520, LBRM_34_0370, LBRM_34_4930, LBRM_34_0360
Ceramide metabolic process: ISCL, LBRM_20_3330, LBRM_31_2010, LBRM_34_0370, LBRM_34_0360
Phenylalanine metabolism, and ACT-like domain: LBRM_16_0430, LBRM_19_0100, LBRM_20_3970, LBRM_25_0420, PAH
Mixed, incl. Biosynthesis of the N-glycan precursor (dolichol lipid-linked oligosaccharide, LLO) and transfer to a nascent protein, and GPI anchor metabolic process: LBRM_04_0010, LBRM_04_0350, LBRM_06_0710, LBRM_06_0930, LBRM_08_0160, LBRM_09_0060, LBRM_13_0610, LBRM_14_1080, LBRM_15_0840, LBRM_16_0500, LBRM_16_0960, USP, GPI8, LBRM_18_0960, LBRM_18_1010, LBRM_20_1740, LBRM_20_1920, LBRM_20_2970, LBRM_21_0310, LBRM_21_0700, GDPMP, LBRM_23_0460, LBRM_23_0620, LBRM_23_0980, LBRM_23_0990, LBRM_23_1180, LBRM_24_0340, LBRM_26_2150, LBRM_27_2550, LBRM_28_2610, LBRM_28_3230, LBRM_29_2000, LBRM_30_0610, GPI14, LBRM_32_3550, LBRM_33_1940, LBRM_33_2590, LBRM_34_0640, LBRM_34_0970, LBRM_34_2640, LBRM_34_5190, LBRM_35_0080, DPMS, GPI10, LBRM_35_1900, LBRM_35_2180, LBRM_35_2270, LBRM_35_2550, LBRM_35_4430, LBRM_35_5000, LBRM_35_5490, LBRM_18_1050, LBRM_33_2790, LBRM_34_3650, PMI
Amino sugar and nucleotide sugar metabolism, and Glycosyl hydrolases family 32: LBRM_04_0010, LBRM_04_0350, LBRM_06_0930, USP, LBRM_20_1740, LBRM_20_2970, LBRM_21_0310, LBRM_21_0700, GDPMP, LBRM_23_0460, LBRM_23_0620, LBRM_23_0980, LBRM_23_0990, LBRM_26_2150, LBRM_27_2550, LBRM_28_3230, LBRM_32_3550, LBRM_33_2590, LBRM_34_0970, LBRM_34_2640, LBRM_35_0080, LBRM_35_2180, LBRM_35_2550, LBRM_18_1050, LBRM_33_2790, LBRM_34_3650, PMI
Amino sugar and nucleotide sugar metabolism: LBRM_04_0010, LBRM_06_0930, USP, LBRM_21_0700, GDPMP, LBRM_23_0620, LBRM_26_2150, LBRM_28_3230, LBRM_32_3550, LBRM_33_2590, LBRM_35_0080, LBRM_35_2180, LBRM_18_1050, LBRM_33_2790, LBRM_34_3650, PMI
Amino sugar metabolic process: LBRM_04_0010, LBRM_06_0930, LBRM_28_3230, LBRM_32_3550, LBRM_35_0080
Glycogen synthesis, and UDP-sugar pyrophosphorylase: USP, LBRM_21_0700, LBRM_26_2150, LBRM_33_2590, LBRM_18_1050
Galactose metabolism, and glucose-6-phosphate 1-epimerase activity: LBRM_04_0350, LBRM_20_1740, LBRM_20_2970, LBRM_21_0310, LBRM_23_0460, LBRM_23_0980, LBRM_23_0990, LBRM_27_2550, LBRM_34_0970, LBRM_34_2640, LBRM_35_2550
Aldose 1-epimerase, and Glucose binding: LBRM_20_2970, LBRM_23_0460, LBRM_34_0970, LBRM_34_2640, LBRM_35_2550
Glycosyl hydrolases family 32: LBRM_04_0350, LBRM_21_0310, LBRM_23_0980, LBRM_23_0990, LBRM_27_2550
GPI anchor metabolic process, and Various types of N-glycan biosynthesis: LBRM_08_0160, LBRM_09_0060, LBRM_13_0610, LBRM_14_1080, LBRM_15_0840, LBRM_16_0960, GPI8, LBRM_18_0960, LBRM_18_1010, LBRM_20_1920, LBRM_23_1180, LBRM_24_0340, LBRM_29_2000, LBRM_30_0610, GPI14, LBRM_33_1940, LBRM_34_5190, DPMS, GPI10, LBRM_35_1900, LBRM_35_2270, LBRM_35_4430, LBRM_35_5000
GPI anchor metabolic process: LBRM_08_0160, LBRM_09_0060, LBRM_15_0840, GPI8, LBRM_18_1010, LBRM_24_0340, LBRM_29_2000, GPI14, LBRM_33_1940, GPI10, LBRM_35_1900, LBRM_35_5000
Glycosylphosphatidylinositol (GPI)-anchor biosynthesis: LBRM_09_0060, LBRM_15_0840, LBRM_33_1940, LBRM_35_1900, LBRM_35_5000
Glycolipid mannosyltransferase activity, and Glycosylphosphatidylinositol (GPI)-anchor biosynthesis: GPI8, LBRM_18_1010, LBRM_24_0340, GPI14, GPI10
N-Glycan biosynthesis, and Glycogen breakdown (glycogenolysis): LBRM_13_0610, LBRM_16_0960, LBRM_18_0960, LBRM_20_1920, LBRM_23_1180, LBRM_30_0610, LBRM_34_5190, DPMS, LBRM_35_2270, LBRM_35_4430
Mannosylation: LBRM_18_0960, LBRM_20_1920, LBRM_34_5190, DPMS, LBRM_35_2270
Protein N-linked glycosylation, and N-glycan processing: LBRM_18_0110, LBRM_22_0250, LBRM_26_1010, LBRM_27_0430, LBRM_28_2400, LBRM_29_2090, LBRM_30_0480, LBRM_32_2580, LBRM_34_1050, LBRM_34_1060, LBRM_34_1070, LBRM_35_4340, LBRM_09_0690
Protein N-linked glycosylation: LBRM_28_2400, LBRM_29_2090, LBRM_30_0480, LBRM_34_1050, LBRM_34_1060, LBRM_34_1070
N-glycan processing: LBRM_18_0110, LBRM_26_1010, LBRM_32_2580, LBRM_35_4340, LBRM_09_0690
Mixed, incl. Iron-sulfur cluster assembly, and Lipoic acid metabolism: LBRM_01_0140, LBRM_01_0230, LBRM_02_0070, LBRM_05_0220, LBRM_05_0310, LBRM_06_1260, LBRM_06_1270, LBRM_06_1280, LbrM07_V2.0230, LBRM_07_1060, LBRM_07_1130, LBRM_09_1550, LBRM_10_0050, LBRM_10_0110, NT3, LBRM_14_0660, LBRM_16_0840, LBRM_17_1610, LBRM_17_1620, LbrM19_V2.0670, LBRM_20_2230, LBRM_21_0720, LBRM_22_1020, LBRM_22_1030, LBRM_24_1800, LBRM_24_2120, LBRM_25_0940, LBRM_26_0190, LBRM_26_0450, LBRM_27_1150, LBRM_28_0210, LBRM_28_2670, LBRM_33_0550, LBRM_33_1950, LBRM_34_1260, LBRM_34_2210, LBRM_34_2750, LBRM_34_3580, LBRM_35_1000, LBRM_35_3300, LBRM_27_0881, LBRM_33_0911
Iron-sulfur cluster assembly, and Lipoic acid metabolism: LBRM_01_0140, LBRM_01_0230, LBRM_05_0220, LBRM_05_0310, LbrM07_V2.0230, LBRM_07_1060, LBRM_07_1130, LBRM_10_0050, LBRM_10_0110, LBRM_16_0840, LbrM19_V2.0670, LBRM_20_2230, LBRM_21_0720, LBRM_22_1020, LBRM_22_1030, LBRM_24_1800, LBRM_24_2120, LBRM_25_0940, LBRM_26_0190, LBRM_26_0450, LBRM_27_1150, LBRM_28_0210, LBRM_28_2670, LBRM_33_0550, LBRM_33_1950, LBRM_34_1260, LBRM_34_2210, LBRM_34_2750, LBRM_34_3580, LBRM_35_1000, LBRM_35_3300, LBRM_27_0881, LBRM_33_0911
Iron-sulfur cluster assembly, and Aminotransferase class V domain: LBRM_01_0140, LBRM_01_0230, LBRM_05_0220, LBRM_05_0310, LbrM07_V2.0230, LBRM_07_1060, LBRM_10_0050, LBRM_10_0110, LBRM_16_0840, LBRM_20_2230, LBRM_21_0720, LBRM_24_1800, LBRM_24_2120, LBRM_25_0940, LBRM_26_0190, LBRM_26_0450, LBRM_27_1150, LBRM_28_0210, LBRM_28_2670, LBRM_33_0550, LBRM_33_1950, LBRM_34_1260, LBRM_34_2210, LBRM_34_2750, LBRM_34_3580, LBRM_35_1000, LBRM_27_0881, LBRM_33_0911
Iron-sulfur cluster assembly, and Aminotransferase class V domain: LBRM_01_0140, LBRM_05_0220, LBRM_05_0310, LbrM07_V2.0230, LBRM_07_1060, LBRM_10_0050, LBRM_10_0110, LBRM_16_0840, LBRM_20_2230, LBRM_24_1800, LBRM_24_2120, LBRM_25_0940, LBRM_26_0190, LBRM_26_0450, LBRM_27_1150, LBRM_28_0210, LBRM_33_0550, LBRM_33_1950, LBRM_34_1260, LBRM_34_2750, LBRM_34_3580, LBRM_35_1000, LBRM_33_0911
Iron-sulfur cluster assembly, and Cysteine desulfurase: LBRM_16_0840, LBRM_24_1800, LBRM_25_0940, LBRM_26_0190, LBRM_27_1150, LBRM_28_0210, LBRM_33_0550, LBRM_34_1260, LBRM_34_2750, LBRM_34_3580
Cysteine desulfurase, and Cellular iron ion homeostasis: LBRM_25_0940, LBRM_26_0190, LBRM_27_1150, LBRM_34_2750, LBRM_34_3580
Mixed, incl. CIA complex, and BolA protein: LBRM_01_0140, LBRM_05_0220, LBRM_05_0310, LbrM07_V2.0230, LBRM_07_1060, LBRM_10_0050, LBRM_10_0110, LBRM_20_2230, LBRM_24_2120, LBRM_26_0450, LBRM_33_0911
BolA protein, and Glutaredoxin, PICOT-like: LBRM_01_0140, LBRM_05_0310, LbrM07_V2.0230, LBRM_20_2230, LBRM_24_2120, LBRM_33_0911
CIA complex: LBRM_05_0220, LBRM_07_1060, LBRM_10_0050, LBRM_10_0110, LBRM_26_0450
Lipoic acid metabolism, and Tricarboxylic acid biosynthetic process: LBRM_07_1130, LbrM19_V2.0670, LBRM_22_1020, LBRM_22_1030, LBRM_35_3300
Heme metabolic process, and Cytochrome b5-like Heme/Steroid binding domain: LBRM_06_1260, LBRM_06_1270, LBRM_06_1280, LBRM_09_1550, LBRM_17_1610, LBRM_17_1620
Mixed, incl. Mitochondrial calcium ion transport, and Mitochondrial protein import: LBRM_05_1040, LBRM_06_0280, LBRM_06_0890, LBRM_07_0110, PIN1, LBRM_07_1210, LBRM_09_0230, LBRM_09_0240, LBRM_09_1260, LBRM_11_0400, LBRM_11_0410, LBRM_13_0420, LBRM_13_0930, LBRM_15_0090, LBRM_15_0110, LBRM_15_0610, LBRM_16_1670, LBRM_18_0690, LBRM_19_1060, LBRM_19_1260, LBRM_19_1500, LBRM_19_1850, LBRM_20_0310, LBRM_20_1030, LBRM_20_1360, LBRM_20_3200, LBRM_21_0410, LBRM_21_2000, LBRM_22_0820, LBRM_22_0830, LBRM_22_0840, LbrM_22_1610, LBRM_24_0960, LBRM_25_0230, LBRM_25_1440, LBRM_26_1490, LBRM_26_1560, LBRM_26_2620, LBRM_27_0050, LBRM_27_0870, LBRM_27_2170, LBRM_28_2110, LBRM_29_1920, LBRM_30_2090, LBRM_30_2370, LBRM_31_0220, LBRM_31_0870, SCG5-2, LBRM_32_1670, LBRM_32_3160, LBRM_33_1410, LBRM_33_2840, LBRM_33_3470, LBRM_34_0110, LBRM_34_2940, LBRM_35_0280, LBRM_35_2900, LBRM_35_4230, LBRM_35_5660, LBRM_35_6160
Mixed, incl. Mitochondrial calcium ion transport, and Mitochondrial protein import: LBRM_05_1040, LBRM_06_0890, LBRM_07_0110, PIN1, LBRM_07_1210, LBRM_09_0230, LBRM_09_1260, LBRM_13_0420, LBRM_13_0930, LBRM_15_0090, LBRM_15_0110, LBRM_15_0610, LBRM_16_1670, LBRM_18_0690, LBRM_19_1060, LBRM_19_1260, LBRM_19_1500, LBRM_19_1850, LBRM_20_0310, LBRM_20_1030, LBRM_20_1360, LBRM_20_3200, LBRM_21_0410, LBRM_21_2000, LBRM_22_0820, LBRM_22_0830, LBRM_22_0840, LbrM_22_1610, LBRM_25_0230, LBRM_26_1490, LBRM_26_1560, LBRM_26_2620, LBRM_27_0050, LBRM_27_0870, LBRM_28_2110, LBRM_29_1920, LBRM_30_2090, LBRM_30_2370, LBRM_31_0220, LBRM_31_0870, SCG5-2, LBRM_32_1670, LBRM_33_1410, LBRM_33_3470, LBRM_34_0110, LBRM_34_2940, LBRM_35_0280, LBRM_35_2900, LBRM_35_4230, LBRM_35_5660, LBRM_35_6160
Mitochondrial calcium ion transport, and Mitochondrial protein import: LBRM_05_1040, LBRM_07_0110, PIN1, LBRM_09_0230, LBRM_13_0420, LBRM_13_0930, LBRM_15_0090, LBRM_15_0110, LBRM_15_0610, LBRM_16_1670, LBRM_18_0690, LBRM_19_1260, LBRM_19_1500, LBRM_19_1850, LBRM_20_0310, LBRM_20_1030, LBRM_20_1360, LBRM_20_3200, LBRM_21_0410, LBRM_21_2000, LBRM_22_0820, LBRM_22_0830, LBRM_22_0840, LbrM_22_1610, LBRM_25_0230, LBRM_26_1560, LBRM_27_0870, LBRM_28_2110, LBRM_30_2090, LBRM_31_0220, LBRM_31_0870, LBRM_32_1670, LBRM_33_1410, LBRM_33_3470, LBRM_34_0110, LBRM_35_0280, LBRM_35_2900, LBRM_35_4230, LBRM_35_5660, LBRM_35_6160
Mitochondrial calcium ion transport, and Nucleoid: LBRM_05_1040, LBRM_07_0110, LBRM_09_0230, LBRM_13_0420, LBRM_15_0090, LBRM_16_1670, LBRM_18_0690, LBRM_19_1260, LBRM_19_1500, LBRM_19_1850, LBRM_20_1030, LBRM_20_1360, LBRM_21_0410, LBRM_21_2000, LBRM_22_0820, LBRM_22_0830, LBRM_22_0840, LbrM_22_1610, LBRM_25_0230, LBRM_26_1560, LBRM_27_0870, LBRM_31_0870, LBRM_32_1670, LBRM_33_1410, LBRM_34_0110, LBRM_35_2900, LBRM_35_4230, LBRM_35_5660
Mitochondrial calcium ion transport, and Nucleoid: LBRM_05_1040, LBRM_07_0110, LBRM_09_0230, LBRM_13_0420, LBRM_15_0090, LBRM_16_1670, LBRM_18_0690, LBRM_19_1260, LBRM_19_1500, LBRM_19_1850, LBRM_20_1030, LBRM_20_1360, LBRM_21_0410, LBRM_21_2000, LBRM_22_0820, LBRM_27_0870, LBRM_31_0870, LBRM_32_1670, LBRM_34_0110, LBRM_35_2900, LBRM_35_4230, LBRM_35_5660
ATP-dependent peptidase activity, and Band 7 domain: LBRM_05_1040, LBRM_09_0230, LBRM_15_0090, LBRM_16_1670, LBRM_18_0690, LBRM_19_1500, LBRM_19_1850, LBRM_20_1030, LBRM_31_0870, LBRM_32_1670, LBRM_34_0110, LBRM_35_2900, LBRM_35_4230
Band 7 domain, and Peptidase, FtsH: LBRM_05_1040, LBRM_16_1670, LBRM_19_1500, LBRM_20_1030, LBRM_34_0110, LBRM_35_2900
Uniplex complex: LBRM_07_0110, LBRM_19_1260, LBRM_21_0410, LBRM_21_2000, LBRM_22_0820, LBRM_27_0870
Mixed, incl. Synthesis of PG, and Icosanoid metabolic process: LBRM_22_0840, LbrM_22_1610, LBRM_25_0230, LBRM_26_1560, LBRM_33_1410
